MapMan bin: Photosynthesis > photophosphorylation > photosystem II > assembly > assembly factor (HCF136)
Species: Vaccinium macrocarpon
Database: MapMan bin assignment (PLAZA 5.0)
Identifier: 1.1.1.3.5
Parent bin: Photosynthesis > photophosphorylation > photosystem II > assembly

Genes assigned to this bin (1):
- vmacro08597
